Organism: Methylobrevis pamukkalensis. Proteins placed by automatic annotation (unreviewed entries).

Sub-pathway: phenylpyruvate from prephenate
Step 1 of 1: prephenate dehydratase (EC 4.2.1.51). Genes: pheA (A6302_04359, A0A1E3GUS0)
  prephenate + H(+) = 3-phenylpyruvate + CO2 + H2O [RHEA:21648]

Pathway: L-phenylalanine biosynthesis (amino-acid biosynthesis) in Methylobrevis pamukkalensis.
